L-histidine degradation into L-glutamate in Gluconobacter wancherniae NBRC 103581

Class: Amino-acid degradation. Proteins placed by automatic annotation (unreviewed entries).

Sub-pathway: N-formimidoyl-L-glutamate from L-histidine
Step 1 of 3: histidine ammonia-lyase (EC 4.3.1.3). Genes: hutH (GWA01_10630, A0A511B112)
  L-histidine = trans-urocanate + NH4(+) [RHEA:21232]
Step 2 of 3: urocanate hydratase (EC 4.2.1.49). Genes: hutU (GWA01_10620, A0A511B0G4), hutU (GWA01_14020, A0A511B1E7)
  4-imidazolone-5-propanoate = trans-urocanate + H2O [RHEA:13101]
Step 3 of 3: imidazolonepropionase (EC 3.5.2.7). Genes: hutI (GWA01_10600, A0A511AYL2)
  4-imidazolone-5-propanoate + H2O = N-formimidoyl-L-glutamate [RHEA:23660]
